Organism: Triticum turgidum
Source: MapMan bin assignment (PLAZA 5.0)

Genes assigned to this bin (12):
TRITD1Av1G059110, TRITD1Av1G181480, TRITD1Bv1G066080, TRITD3Av1G031620, TRITD3Av1G213430, TRITD4Av1G141980, TRITD4Bv1G059920, TRITD5Av1G113700, TRITD5Av1G220410, TRITD5Bv1G094360, TRITD5Bv1G196190, TRITD5Bv1G218120

MapMan bin: Vesicle trafficking > post-Golgi trafficking > vesicle tethering > RAB-GTPase membrane association > RAB-GDI displacement factor (GDF) activities > B-G-class Rab-GDF protein
Identifier: 22.3.4.4.3.2
Parent bin: Vesicle trafficking > post-Golgi trafficking > vesicle tethering > RAB-GTPase membrane association > RAB-GDI displacement factor (GDF) activities
